ABC transporters - Methanococcus vannielii
KEGG pathway mvn02010
Organism: Methanococcus vannielii (Prokaryotes > Archaea > Methanobacteriota > Methanococcus)
Genes are placed on KEGG's reference pathway by orthology. The organism may not use every step.
Class: Environmental Information Processing > Membrane transport

The ATP-binding cassette (ABC) transporters form one of the largest known protein families, and are widespread in bacteria, archaea, and eukaryotes. They couple ATP hydrolysis to active transport of a wide variety of substrates such as ions, sugars, lipids, sterols, peptides, proteins, and drugs. The structure of a prokaryotic ABC transporter usually consists of three components; typically two integral membrane proteins each having six transmembrane segments, two peripheral proteins that bind and hydrolyze ATP, and a periplasmic (or lipoprotein) substrate-binding protein. Many of the genes for the three components form operons as in fact observed in many bacterial and archaeal genomes. On the other hand, in a typical eukaryotic ABC transporter, the membrane spanning protein and the ATP-binding protein are fused, forming a multi-domain protein with the membrane-spanning domain (MSD) and the nucleotide-binding domain (NBD).

Interactions and regulation (reference wiring, genes placed by orthology):
- Orthophosphate is linked to the complex of Mevan_0423 [pstB] + Mevan_0422 [pstA] + Mevan_0421 [pstC] + Mevan_0420 [pstS]/Mevan_1355 [pstS] (relation type not given).
- Molybdate/Tungstate is linked to the complex of Mevan_0831 [wtpC] + Mevan_0832 [wtpB] + Mevan_0954 [wtpA] (relation type not given).
- Alkanesulfonate is linked to the complex of Mevan_0513 [ssuB] + Mevan_0512 [ssuC] + Mevan_0573 [ssuA] (relation type not given).
- Molybdate is linked to the complex of Mevan_1616 [modC] + Mevan_1618 [modB]/Mevan_1667 [modB] + Mevan_0301 [modA]/Mevan_1619 [modA]/Mevan_1666 [modA] (relation type not given).
- Betaine/Choline/L-Proline is linked to the complex of Mevan_0052 [proV] + Mevan_0053 [proW] + Mevan_0054 [proX] (relation type not given).
- Cobalt ion is linked to the complex of Mevan_0034 [cbiQ]/Mevan_0792 [cbiQ] + Mevan_0031 [cbiM]/Mevan_0790 [cbiM] + Mevan_0793 [cbiO] + Mevan_0032 [cbiN]/Mevan_0791 [cbiN] (relation type not given).
- Nickel is linked to the complex of Mevan_0034 [cbiQ]/Mevan_0792 [cbiQ] + Mevan_0031 [cbiM]/Mevan_0790 [cbiM] + Mevan_0793 [cbiO] (relation type not given).

Genes:
- Mevan_0954: molybdate ABC transporter, substrate binding subunit [K15495]
- Mevan_0832: binding-protein-dependent transport systems inner membrane component [K15496]
- Mevan_0831: ABC transporter related [K15497; EC 7.3.2.5, 7.3.2.6]
- Mevan_0573: conserved hypothetical protein [K15553]
- Mevan_0512: binding-protein-dependent transport systems inner membrane component [K15554]
- Mevan_0513: ABC transporter related [K15555; EC 7.6.2.14]
- Mevan_0301: putative molybdenum ABC transporter, solute-binding protein [K02020]
- Mevan_1619: molybdenum ABC transporter, periplasmic molybdate-binding protein [K02020]
- Mevan_1666: molybdenum ABC transporter, periplasmic molybdate-binding protein [K02020]
- Mevan_1618: NifC-like ABC-type porter [K02018]
- Mevan_1667: molybdate ABC transporter, inner membrane subunit [K02018]
- Mevan_1616: ABC transporter related [K02017; EC 7.3.2.5]
- Mevan_0054: Substrate-binding region of ABC-type glycine betaine transport system [K02002]
- Mevan_0053: binding-protein-dependent transport systems inner membrane component [K02001]
- Mevan_0052: glycine betaine/L-proline ABC transporter, ATPase subunit [K02000; EC 7.6.2.9]
- Mevan_0420: phosphate binding protein [K02040]
- Mevan_1355: phosphate binding protein [K02040]
- Mevan_0421: phosphate ABC transporter, inner membrane subunit PstC [K02037]
- Mevan_0422: phosphate ABC transporter, inner membrane subunit PstA [K02038]
- Mevan_0423: phosphate ABC transporter, ATPase subunit [K02036; EC 7.3.2.1]
- Mevan_0032: cobalt transport protein CbiM [K02009]
- Mevan_0791: cobalt transport protein [K02009]
- Mevan_0031: cobalamin (vitamin B12) biosynthesis CbiM protein [K02007]
- Mevan_0790: cobalamin biosynthesis protein CbiM [K02007]
- Mevan_0034: cobalt ABC transporter, inner membrane subunit CbiQ [K02008]
- Mevan_0792: cobalt ABC transporter, inner membrane subunit CbiQ [K02008]
- Mevan_0793: cobalt ABC transporter, ATPase subunit [K02006]
